Oxidative phosphorylation - Cyclobacterium xiamenense
KEGG pathway cxi00190
Organism: Cyclobacterium xiamenense (Prokaryotes > Bacteria > Bacteroidota > Cyclobacterium)
Derived from the reference map by orthology, which does not show that the pathway is active here.
Only part of this genome's gene assignments is listed here.
Class: Metabolism > Energy metabolism

[Genes]
ABWH99_11480: cbb3-type cytochrome c oxidase N-terminal domain-containing protein [K00406]
ABWH99_15205: cytochrome ubiquinol oxidase subunit I [K00425; EC 7.1.1.7]
cydB (ABWH99_15200): cytochrome bd ubiquinol oxidase subunit II [K00426; EC 7.1.1.7]
ppk1 (ABWH99_11300): polyphosphate kinase [K00937; EC 2.7.4.1]
atpF (ABWH99_04440): F0F1 ATP synthase subunit B [K02109]
atpE (ABWH99_04435): ATP synthase F0 subunit C [K02110]
ABWH99_23590: F0F1 ATP synthase subunit C [K02110]
atpD (ABWH99_03880): F-type H+/Na+-transporting ATPase subunit beta [K02112; EC 7.1.2.2, 7.2.2.1]
atpD (ABWH99_23615): F-type H+/Na+-transporting ATPase subunit beta [K02112; EC 7.1.2.2, 7.2.2.1]
atpH (ABWH99_04445): F-type H+-transporting ATPase subunit delta [K02113]
ABWH99_23610: F0F1 ATP synthase subunit epsilon [K02114]
cyoE (ABWH99_23365): heme o synthase [K02257; EC 2.5.1.141]
ABWH99_23370: COX15/CtaA family protein [K02259; EC 1.17.99.9]
ABWH99_23355: cytochrome c oxidase subunit 3 [K02276; EC 7.1.1.9]
ABWH99_02480: c-type cytochrome [K08738]

[Modules complete in this genome]
Cytochrome c oxidase, cbb3-type (M00156)
Cytochrome c oxidase, prokaryotes (M00155)
F-type ATPase, prokaryotes and chloroplasts (M00157)
